beta-Alanine metabolism - Anabaena cylindrica
KEGG pathway acy00410
Organism: Anabaena cylindrica (Prokaryotes > Bacteria > Cyanobacteriota > Anabaena)
The steps and any description are KEGG's general ones. This genome's genes are matched to them by orthology.
Class: Metabolism > Metabolism of other amino acids

Reactions
- beta-Alanine => Pantothenate. ATP + (R)-Pantoate + beta-Alanine <=> AMP + Diphosphate + Pantothenate (R02473, EC 6.3.2.1). Catalysed by pantoate ligase / CMP/dCMP kinase: Anacy_0164.
- L-Aspartate => beta-Alanine. L-Aspartate <=> beta-Alanine + CO2 (R00489, EC 4.1.1.11). Catalysed by aspartate 1-decarboxylase: Anacy_1518.
- 3-Aminopropanal => beta-Alanine. 3-Aminopropanal + NAD+ + H2O <=> beta-Alanine + NADH + H+ (R00904, EC 1.2.1.3). Catalysed by aldehyde dehydrogenase (NAD+): Anacy_5572.
- 4-Aminobutyraldehyde => 4-Aminobutanoate. 4-Aminobutyraldehyde + NAD+ + H2O <=> 4-Aminobutanoate + NADH + H+ (R02549, EC 1.2.1.3). Catalysed by aldehyde dehydrogenase (NAD+): Anacy_5572.
- 1,3-Diaminopropane => 3-Aminopropanal. 1,3-Diaminopropane + Oxygen + H2O <=> 3-Aminopropanal + Ammonia + Hydrogen peroxide (R03139, EC 1.4.3.21). Catalysed by primary-amine oxidase: Anacy_5055.

Compounds on the reference map, across all species
Acetyl-CoA; L-Aspartate; Malonyl-CoA; beta-Alanine; Propanoyl-CoA; Uracil; L-Histidine; 3-Oxopropanoate; Spermidine; 4-Aminobutanoate; Malonate; Carnosine; 5,6-Dihydrouracil; 4-Aminobutyraldehyde; Spermine; Propynoate; Pantothenate; Propenoyl-CoA; 1,3-Diaminopropane; 3-Hydroxypropanoate; N-Acetyl-beta-alanine; beta-Alanyl-N(pi)-methyl-L-histidine; beta-Alanyl-CoA; 3-Ureidopropionate; D-4'-Phosphopantothenate; Quinolinate; beta-Alanyl-L-arginine; beta-Alanyl-L-lysine; 3-Aminopropanal; 3-Hydroxypropionyl-CoA; beta-Nitropropanoate; 3-Aminopropiononitrile

Related pathways
- Fatty acid biosynthesis; Pyrimidine metabolism; Alanine, aspartate and glutamate metabolism; Arginine and proline metabolism; Cyanoamino acid metabolism; Propanoate metabolism; Pantothenate and CoA biosynthesis
